# Nucleotide metabolism > purines > catabolism > S-allantoin synthase (TTL)

Organism: Zoysia japonica ssp. nagirizaki
Source: MapMan bin assignment (PLAZA 5.0)

Genes assigned to this bin (1):
- Zjn_sc00153.1.g00350.1.am.mkhc

Identifier: 6.1.5.6
Parent bin: Nucleotide metabolism > purines > catabolism
